# FoxO signaling pathway - Aquila chrysaetos chrysaetos (golden eagle)
KEGG pathway achc04068
Organism: Aquila chrysaetos chrysaetos (golden eagle) (Eukaryotes > Animals > Birds > Accipitriformes)
Projected from a reference pathway through KEGG orthologs, so not all of it need apply to this organism.
Class: Environmental Information Processing > Signal transduction

[Interactions and regulation (reference wiring, genes placed by orthology)]
TGFB2/TGFB3 activates TGFBR1/TGFBR2/115342465 [TGFBR2].
TGFBR1/TGFBR2/115342465 [TGFBR2] activates SMAD3.
ADP activates STK11.
STK11 activates PRKAA1 group (PRKAA1, PRKAA2, PRKAB1, PRKAB2, PRKAG2, PRKAG3, PRKAG1, 121233007 [PRKAA]) and FOXO1 group (FOXO1, FOXO3, FOXO4, FOXO6) by phosphorylation.
PRKAA1 group activates FOXO1 group by phosphorylation.
AMP activates STK11.
SMAD4/115345300 [SMAD4] activates SMAD3.
MAPK9/MAPK10/MAPK8 activates FOXO1 group by phosphorylation.
STK4 activates FOXO1 group by phosphorylation.
NLK inhibits FOXO1 group by phosphorylation.
IGF1 activates IGF1R.
IGF1R activates IRS1/IRS4/IRS2.
IRS1/IRS4/IRS2 activates PIK3CD group (PIK3CD, PIK3CB, PIK3CA, PIK3R1, PIK3R2, 115348975 [PIK3R1_2_3], 121233034 [PIK3R1_2_3]).
PIK3CD group activates Phosphatidylinositol-3,4,5-trisphosphate.
Phosphatidylinositol-3,4,5-trisphosphate activates PDPK1.
PDPK1 activates CHUK/IKBKB, AKT1 group (AKT1, AKT3, 115338049 [AKT], 115338050 [AKT]) and SGK1/SGK2/115340635 [SGK3] by phosphorylation.
SGK1/SGK2/115340635 [SGK3] inhibits FOXO1 group by phosphorylation.
AKT1 group activates CHUK/IKBKB by phosphorylation.
AKT1 group inhibits FOXO1 group by phosphorylation.
CHUK/IKBKB inhibits FOXO1 group by phosphorylation.
CHUK/IKBKB inhibits PTEN.
PTEN inhibits Phosphatidylinositol-3,4,5-trisphosphate by dephosphorylation.
115352123 [INS] activates INSR.
INSR activates IRS1/IRS4/IRS2.
SETD7 inhibits FOXO1 group by methylation.
L-Glutamate activates GRM1.
GRM1 binds HOMER1 group (HOMER1, HOMER2, HOMER3, 115349585 [HOMER], 121233044 [HOMER]).
HOMER1 group indirectly activates PIK3CD group.
IL6 indirectly activates STAT3.
STAT3 activates FOXO1 group.
IL10 indirectly activates STAT3.
CSNK1E activates FOXO1 group by phosphorylation.
MAPK13 group (MAPK13, MAPK11, MAPK12, 115334828 [P38]) activates FOXO1 group by phosphorylation.
CDK2 inhibits FOXO1 group by phosphorylation.
USP7 inhibits FOXO1 group.
FOXO1 group induces expression of CCNB1/CCNB2/CCNB3, CCND1/CCND2, CCNG2, 115337409 [CDKN2B]/115337410 [CDKN2B], CDKN1A/115352787 [CDKN1A], CDKN1B, RBL2, PLK1 group (PLK1, PLK2, PLK3, PLK4), GADD45G/GADD45B/GADD45A, FASLG, BCL2L11, TNFSF10, BCL6, BNIP3, ATG12, GABARAP/GABARAPL2/GABARAPL1, CAT, SOD2, ATM, PCK1/115338139 [pckA], G6PC2/G6PC3/G6PC1, IL7R, KLF2, S1PR1/S1PR4, RAG1/RAG2 and FBXO32/FBXO25.
EGF activates EGFR.
EGFR activates GRB2.
GRB2 activates SOS1/SOS2.
SOS1/SOS2 activates HRAS/KRAS/NRAS.
HRAS/KRAS/NRAS activates BRAF/RAF1.
BRAF/RAF1 activates MAP2K1/MAP2K2 by phosphorylation.
MAP2K1/MAP2K2 activates MAPK1 by phosphorylation.
MAPK1 inhibits FOXO1 group by phosphorylation.

[Genes]
TGFB2 (115350306): transforming growth factor beta-2 proprotein [K13376]
TGFB3 (115336342): transforming growth factor beta-3 proprotein isoform X1 [K13377]
TGFBR1 (115352971): TGF-beta receptor type-1 [K04674; EC 2.7.11.30]
TGFBR2 (115339536): TGF-beta receptor type-2 [K04388; EC 2.7.11.30]
115342465: TGF-beta receptor type-2-like [K04388; EC 2.7.11.30]
SMAD4 (115336664): mothers against decapentaplegic homolog 4 isoform X1 [K04501]
115345300: LOW QUALITY PROTEIN: mothers against decapentaplegic homolog 4-like [K04501]
SMAD3 (115341832): mothers against decapentaplegic homolog 3 [K23605]
STK11 (115348852): serine/threonine-protein kinase STK11 [K07298; EC 2.7.11.1]
PRKAA1 (115336440): LOW QUALITY PROTEIN: 5'-AMP-activated protein kinase catalytic subunit alpha-1 [K07198; EC 2.7.11.31]
PRKAA2 (115348780): 5'-AMP-activated protein kinase catalytic subunit alpha-2 isoform X1 [K07198; EC 2.7.11.31]
121233007: 5'-AMP-activated protein kinase catalytic subunit alpha-1-like isoform X1 [K07198; EC 2.7.11.31]
PRKAB1 (115345479): 5'-AMP-activated protein kinase subunit beta-1 [K07199]
PRKAB2 (115348726): LOW QUALITY PROTEIN: 5'-AMP-activated protein kinase subunit beta-2 [K07199]
PRKAG2 (115339859): 5'-AMP-activated protein kinase subunit gamma-2 isoform X3 [K07200]
PRKAG3 (115342638): 5'-AMP-activated protein kinase subunit gamma-3 isoform X1 [K07200]
PRKAG1 (115350940): 5'-AMP-activated protein kinase subunit gamma-1 [K07200]
NLK (115346927): serine/threonine-protein kinase NLK isoform X1 [K04468; EC 2.7.11.24]
SKP2 (115336928): S-phase kinase-associated protein 2 isoform X1 [K03875]
MDM2 (115336119): E3 ubiquitin-protein ligase Mdm2 isoform X1 [K06643; EC 2.3.2.27]
SETD7 (115340127): histone-lysine N-methyltransferase SETD7 isoform X1 [K11431; EC 2.1.1.364]
CREBBP (115335526): CREB-binding protein isoform X3 [K04498; EC 2.3.1.48]
EP300 (115352350): histone acetyltransferase p300 isoform X1 [K04498; EC 2.3.1.48]
SIRT1 (115347961): NAD-dependent protein deacetylase sirtuin-1 isoform X1 [K11411; EC 2.3.1.286]
USP7 (115335642): ubiquitin carboxyl-terminal hydrolase 7 [K11838; EC 3.4.19.12]
MAPK9 (115334063): mitogen-activated protein kinase 9 isoform X1 [K04440; EC 2.7.11.24]
MAPK10 (115338798): mitogen-activated protein kinase 10 isoform X1 [K04440; EC 2.7.11.24]
MAPK8 (115347976): mitogen-activated protein kinase 8 isoform X1 [K04440; EC 2.7.11.24]
STK4 (115339459): serine/threonine-protein kinase 4 isoform X2 [K04411]
IGF1 (115352695): insulin-like growth factor I [K05459]
IGF1R (115341184): insulin-like growth factor 1 receptor isoform X1 [K05087; EC 2.7.10.1]
115352123: insulin [K04526]
INSR (115348898): insulin receptor isoform X1 [K04527; EC 2.7.10.1]
IRS1 (115347412): insulin receptor substrate 1 [K16172]
IRS4 (115333517): LOW QUALITY PROTEIN: insulin receptor substrate 4 [K07187]
IRS2 (115334514): LOW QUALITY PROTEIN: insulin receptor substrate 2 [K07187]
PIK3CD (115342450): phosphatidylinositol 4,5-bisphosphate 3-kinase catalytic subunit delta isoform [K00922; EC 2.7.1.153]
PIK3CB (115347173): phosphatidylinositol 4,5-bisphosphate 3-kinase catalytic subunit beta isoform [K00922; EC 2.7.1.153]
PIK3CA (115347305): phosphatidylinositol 4,5-bisphosphate 3-kinase catalytic subunit alpha isoform [K00922; EC 2.7.1.153]
PIK3R1 (115337134): phosphatidylinositol 3-kinase regulatory subunit alpha isoform X1 [K02649]
115348975: phosphatidylinositol 3-kinase regulatory subunit gamma isoform X1 [K02649]
PIK3R2 (115349575): phosphatidylinositol 3-kinase regulatory subunit beta isoform X1 [K02649]
121233034: phosphatidylinositol 3-kinase regulatory subunit alpha-like isoform X1 [K02649]
PDPK1 (115335528): 3-phosphoinositide-dependent protein kinase 1 isoform X1 [K06276; EC 2.7.11.1]
CHUK (115348471): inhibitor of nuclear factor kappa-B kinase subunit alpha isoform X1 [K04467; EC 2.7.11.10]
IKBKB (115350500): inhibitor of nuclear factor kappa-B kinase subunit beta isoform X1 [K07209; EC 2.7.11.10]
PTEN (115348120): phosphatidylinositol 3,4,5-trisphosphate 3-phosphatase and dual-specificity protein phosphatase PTEN isoform X1 [K01110; EC 3.1.3.16, 3.1.3.48, 3.1.3.67]
115338049: RAC-beta serine/threonine-protein kinase [K04456; EC 2.7.11.1]
115338050: RAC-beta serine/threonine-protein kinase-like isoform X1 [K04456; EC 2.7.11.1]
AKT1 (115347910): RAC-alpha serine/threonine-protein kinase [K04456; EC 2.7.11.1]
AKT3 (115350251): RAC-gamma serine/threonine-protein kinase isoform X1 [K04456; EC 2.7.11.1]
SGK1 (115344814): serine/threonine-protein kinase Sgk1 isoform X1 [K13302; EC 2.7.11.1]
SGK2 (115339799): serine/threonine-protein kinase Sgk2 isoform X1 [K13303; EC 2.7.11.1]
115340635: serine/threonine-protein kinase Sgk3 isoform X1 [K13304; EC 2.7.11.1]
FOXO1 (115350687): forkhead box protein O1 [K07201]
FOXO3 (115348415): forkhead box protein O3 [K09408]
FOXO4 (115333652): forkhead box protein O4 [K12358]
FOXO6 (115352057): forkhead box protein O6 [K17847]
GRM1 (115345049): metabotropic glutamate receptor 1 isoform X1 [K04603]
HOMER1 (115336413): homer protein homolog 1 isoform X1 [K15010]
HOMER2 (115341425): homer protein homolog 2 isoform X1 [K15010]
115349585: semaphorin-4D-like isoform X1 [K15010]
HOMER3 (115349597): homer protein homolog 3 isoform X1 [K15010]
121233044: homer protein homolog 1-like isoform X1 [K15010]
CSNK1E (115352661): casein kinase I [K08960; EC 2.7.11.1]
IL6 (115339802): LOW QUALITY PROTEIN: interleukin-6 [K05405]
IL10 (115335475): interleukin-10 [K05443]
STAT3 (115344660): signal transducer and activator of transcription 3 isoform X1 [K04692]
EGF (115344703): pro-epidermal growth factor isoform X1 [K04357]
EGFR (115338920): epidermal growth factor receptor isoform X1 [K04361; EC 2.7.10.1]
GRB2 (115341010): growth factor receptor-bound protein 2 [K04364]
SOS1 (115351224): son of sevenless homolog 1 isoform X1 [K03099]
SOS2 (115352127): son of sevenless homolog 2 isoform X1 [K03099]
HRAS (115351819): GTPase HRas [K02833]
KRAS (115352540): GTPase KRas isoform X2 [K07827]
NRAS (115335439): GTPase NRas isoform X1 [K07828]
BRAF (115352782): serine/threonine-protein kinase B-raf isoform X1 [K04365; EC 2.7.11.1]
RAF1 (115353699): RAF proto-oncogene serine/threonine-protein kinase isoform X1 [K04366; EC 2.7.11.1]
MAP2K1 (115342153): dual specificity mitogen-activated protein kinase kinase 1 [K04368; EC 2.7.12.2]
MAP2K2 (115349300): dual specificity mitogen-activated protein kinase kinase 2 isoform X1 [K04369; EC 2.7.12.2]
MAPK1 (115346261): mitogen-activated protein kinase 1 [K04371; EC 2.7.11.24]
MAPK13 (115334823): mitogen-activated protein kinase 13 isoform X1 [K04441; EC 2.7.11.24]
115334828: mitogen-activated protein kinase 14 isoform X1 [K04441; EC 2.7.11.24]
MAPK11 (115341623): mitogen-activated protein kinase 11 [K04441; EC 2.7.11.24]
MAPK12 (115341838): mitogen-activated protein kinase 12 isoform X1 [K04441; EC 2.7.11.24]
CDK2 (115350880): cyclin-dependent kinase 2 [K02206; EC 2.7.11.22]
FOXG1 (115337340): forkhead box protein G1 [K09385]
CCNB1 (115336844): G2/mitotic-specific cyclin-B1 [K05868]
CCNB2 (115341856): G2/mitotic-specific cyclin-B2 isoform X1 [K21770]
CCNB3 (115333595): G2/mitotic-specific cyclin-B3 isoform X1 [K21771]
CCND1 (115351476): G1/S-specific cyclin-D1 [K04503]
CCND2 (115352414): G1/S-specific cyclin-D2 [K10151]
CCNG2 (115341835): LOW QUALITY PROTEIN: cyclin-G2 [K10146]
115337409: cyclin-dependent kinase 4 inhibitor B-like isoform X1 [K04685]
115337410: LOW QUALITY PROTEIN: cyclin-dependent kinase 4 inhibitor B-like [K04685]
CDKN1A (115335243): cyclin-dependent kinase inhibitor 1 [K06625]
115352787: cyclin-dependent kinase inhibitor 1-like [K06625]
CDKN1B (115352528): cyclin-dependent kinase inhibitor 1B [K06624]
RBL2 (115345410): retinoblastoma-like protein 2 isoform X1 [K16332]
PLK1 (115335880): serine/threonine-protein kinase PLK1 [K06631; EC 2.7.11.21]
PLK2 (115337172): serine/threonine-protein kinase PLK2 [K08861; EC 2.7.11.21]
PLK3 (115349628): serine/threonine-protein kinase PLK3 [K08862; EC 2.7.11.21]
PLK4 (115351905): serine/threonine-protein kinase PLK4 isoform X1 [K08863; EC 2.7.11.21]
GADD45G (115337438): growth arrest and DNA damage-inducible protein GADD45 gamma [K04402]
GADD45B (115348869): growth arrest and DNA damage-inducible protein GADD45 beta [K04402]
GADD45A (115349650): growth arrest and DNA damage-inducible protein GADD45 alpha [K04402]
FASLG (115349144): tumor necrosis factor ligand superfamily member 6 isoform X1 [K04389]
BCL2L11 (115344950): bcl-2-like protein 11 isoform X1 [K16341]
TNFSF10 (115347472): tumor necrosis factor ligand superfamily member 10 isoform X1 [K04721]
BCL6 (115347345): B-cell lymphoma 6 protein [K15618]
BNIP3 (115347989): BCL2/adenovirus E1B 19 kDa protein-interacting protein 3 [K15464]
ATG12 (115336539): ubiquitin-like protein ATG12 [K08336]
GABARAP (115338362): gamma-aminobutyric acid receptor-associated protein [K08341]
GABARAPL2 (115345884): gamma-aminobutyric acid receptor-associated protein-like 2 [K08341]
GABARAPL1 (115352416): gamma-aminobutyric acid receptor-associated protein-like 1 [K08341]
CAT (115351851): catalase [K03781; EC 1.11.1.6]
SOD2 (115344912): superoxide dismutase [Mn], mitochondrial [K04564; EC 1.15.1.1]
ATM (115353268): serine-protein kinase ATM isoform X1 [K04728; EC 2.7.11.1]
115338139: LOW QUALITY PROTEIN: phosphoenolpyruvate carboxykinase [GTP], mitochondrial-like [K01596; EC 4.1.1.32]
PCK1 (115339906): phosphoenolpyruvate carboxykinase, cytosolic [GTP] [K01596; EC 4.1.1.32]
G6PC2 (115343116): glucose-6-phosphatase 2 isoform X1 [K01084; EC 3.1.3.9]
G6PC3 (115344371): glucose-6-phosphatase 3 [K01084; EC 3.1.3.9]
G6PC1 (115344569): glucose-6-phosphatase catalytic subunit 1 [K01084; EC 3.1.3.9]
IL7R (115337355): interleukin-7 receptor subunit alpha isoform X1 [K05072]
KLF2 (115349517): Krueppel-like factor 2 [K17845]
S1PR1 (115349442): sphingosine 1-phosphate receptor 1 [K04288]
S1PR4 (115348957): sphingosine 1-phosphate receptor 4 [K04293]
RAG1 (115353332): V(D)J recombination-activating protein 1 [K10628; EC 2.3.2.27]
RAG2 (115334767): LOW QUALITY PROTEIN: V(D)J recombination-activating protein 2 [K10988]
FBXO32 (115340672): F-box only protein 32 [K10305]
FBXO25 (115351168): F-box only protein 25 isoform X1 [K10305]
